Ethanolamine degradation in Massilia timonae CCUG 45783

Class: Amine and polyamine degradation. Proteins placed by automatic annotation (unreviewed entries).

Member: ethanolamine ammonia-lyase (EC 4.3.1.7). Genes: eutB (HMPREF9710_02948, K9DEP3), eutC (HMPREF9710_02949, K9DSP8)
  ethanolamine = acetaldehyde + NH4(+) [RHEA:15313]
